A KEGG organism pathway
Organism: Pseudorhizobium flavum (Prokaryotes > Bacteria > Alphaproteobacteria > Pseudorhizobium)
The steps and any description are KEGG's general ones. This genome's genes are matched to them by orthology.
Only part of this genome's gene assignments is listed here.

Reaction sequence 1
1. Acetyl-CoA <=> Acetyl phosphate. Acetyl-CoA + Orthophosphate <=> CoA + Acetyl phosphate (R00230, EC 2.3.1.8). Catalysed by phosphate acetyltransferase: RFYW14_04084.
2. Acetyl phosphate <=> Acetate. ATP + Acetate <=> ADP + Acetyl phosphate (R00315, EC 2.7.2.1). Catalysed by acetate kinase: RFYW14_04083.

Further reactions
* L-Glutamate => 2-Oxoglutarate. L-Glutamate + NAD+ + H2O <=> 2-Oxoglutarate + Ammonia + NADH + H+ (R00243, EC 1.4.1.2). Catalysed by glutamate dehydrogenase: RFYW14_03686.
* Taurine => 5-L-Glutamyl-taurine. (5-L-Glutamyl)-peptide + Taurine <=> Peptide + 5-L-Glutamyl-taurine (R01687, EC 2.3.2.2). Catalysed by gamma-glutamyltranspeptidase / glutathione hydrolase: RFYW14_01418, RFYW14_03957.
* L-Alanine <=> Pyruvate. L-Alanine + NAD+ + H2O <=> Pyruvate + Ammonia + NADH + H+ (R00396, EC 1.4.1.1). Catalysed by alanine dehydrogenase: RFYW14_01600.

This pathway is Taurine and hypotaurine metabolism - Pseudorhizobium flavum.
KEGG pathway rfv00430
Class: Metabolism > Metabolism of other amino acids

Modules complete in this genome
* Phosphate acetyltransferase-acetate kinase pathway, acetyl-CoA => acetate (M00579)
